Purine and Pyrimidine Biosynthesis in Catenulispora acidiphila DSM 44928
Subsystem of EMBL GEMs Catenulispora acidiphila DSM 44928, a genome-scale metabolic model of Catenulispora acidiphila DSM 44928. It holds 22 reactions and 29 genes.
The model file names no subsystems; reactions are grouped by the subsystem or pathway that their identifiers have in BiGG, VMH, KEGG or MetaCyc, so a group may be only a fragment of its pathway.

- L-Aspartate + GTP + IMP => N6-(1,2-Dicarboxyethyl)-AMP + GDP + 2 H+ + Phosphate in the cytosol. Adenylosuccinate synthase (EC 6.3.4.4), encoded by WP_012784519.1 or WP_012784743.1 or WP_041543087.1.
- N6-(1,2-Dicarboxyethyl)-AMP <=> AMP + Fumarate in the cytosol. Adenylsuccinate lyase (EC 4.3.2.2), encoded by WP_012784531.1.
- (S)-2-[5-Amino-1-(5-phospho-D-ribosyl)imidazole-4-carboxamido]succinate <=> 5-Amino-1-(5-Phospho-D-ribosyl)imidazole-4-carboxamide + Fumarate in the cytosol. Adenylosuccinate lyase (EC 4.3.2.2), encoded by WP_012784531.1.
- 10-Formyltetrahydrofolate + 5-Amino-1-(5-Phospho-D-ribosyl)imidazole-4-carboxamide <=> 5-Formamido-1-(5-phospho-D-ribosyl)imidazole-4-carboxamide + 5,6,7,8-Tetrahydrofolate in the cytosol. Phosphoribosylaminoimidazolecarboxamide formyltransferase (EC 2.1.2.3), encoded by WP_015796528.1.
- H2O + IMP <=> 5-Formamido-1-(5-phospho-D-ribosyl)imidazole-4-carboxamide in the cytosol. IMP cyclohydrolase (EC 3.5.4.10), encoded by WP_015796528.1.
- 10-Formyltetrahydrofolate + N1-(5-Phospho-D-ribosyl)glycinamide <=> N2-Formyl-N1-(5-phospho-D-ribosyl)glycinamide + H+ + 5,6,7,8-Tetrahydrofolate in the cytosol. Phosphoribosylglycinamide formyltransferase (EC 2.1.2.2), encoded by WP_015796529.1.
- ATP + N2-Formyl-N1-(5-phospho-D-ribosyl)glycinamide + L-Glutamine + H2O => ADP + 2-(Formamido)-N1-(5-phospho-D-ribosyl)acetamidine + L-Glutamate + H+ + Phosphate in the cytosol. Phosphoribosylformylglycinamidine synthase (EC 6.3.5.3), encoded by WP_015795205.1 or (WP_012784538.1 and WP_012784539.1).
- ATP + 2-(Formamido)-N1-(5-phospho-D-ribosyl)acetamidine => ADP + 5-amino-1-(5-phospho-D-ribosyl)imidazole + 2 H+ + Phosphate in the cytosol. Phosphoribosylaminoimidazole synthase (EC 6.3.3.1), encoded by WP_012784545.1.
- 5-amino-1-(5-phospho-D-ribosyl)imidazole + ATP + Bicarbonate => 5-phosphoribosyl-5-carboxyaminoimidazole + ADP + H+ + Phosphate in the cytosol. Phosphoribosylaminoimidazole carboxylase (EC 6.3.4.18), encoded by WP_015793505.1.
- 5-amino-1-(5-phospho-D-ribosyl)imidazole-4-carboxylate <=> 5-phosphoribosyl-5-carboxyaminoimidazole in the cytosol. Phosphoribosylaminoimidazole carboxylase (mutase rxn) (EC 5.4.99.18), encoded by WP_015793505.1.
- L-Aspartate + Carbamoyl phosphate => N-Carbamoyl-L-aspartate + H+ + Phosphate in the cytosol. Aspartate carbamoyltransferase (EC 2.1.3.2), encoded by WP_012786612.1.
- (S)-Dihydroorotate + H2O <=> N-Carbamoyl-L-aspartate + H+ in the cytosol. Dihydroorotase (EC 3.5.2.3), encoded by WP_012784950.1 or WP_012786613.1.
- ATP + L-Glutamine + H2O + UTP => ADP + CTP + L-Glutamate + 2 H+ + Phosphate in the cytosol. CTP synthase (glutamine) (EC 6.3.4.2), encoded by WP_015793999.1.
- (S)-Dihydroorotate + Ubiquinone-8 => Orotate + Ubiquinol-8 in the cytosol. Dihydoorotic acid dehydrogenase (quinone8), encoded by WP_041541594.1.
- Orotidine 5'-phosphate + Diphosphate <=> Orotate + 5-Phospho-alpha-D-ribose 1-diphosphate in the cytosol. Orotate phosphoribosyltransferase (EC 2.4.2.10), encoded by WP_015794726.1 or WP_015796938.1.
- L-Glutamine + H2O + 5-Phospho-alpha-D-ribose 1-diphosphate => L-Glutamate + Diphosphate + 5-Phospho-beta-D-ribosylamine in the cytosol. Glutamine phosphoribosyldiphosphate amidotransferase (EC 2.4.2.14), encoded by WP_012784544.1 or WP_015794313.1.
- ATP + Glycine + 5-Phospho-beta-D-ribosylamine <=> ADP + N1-(5-Phospho-D-ribosyl)glycinamide + H+ + Phosphate in the cytosol. Phosphoribosylglycinamide synthase (EC 6.3.4.13), encoded by WP_012784527.1.
- (S)-Dihydroorotate + Menaquinone 8 => Menaquinol 8 + Orotate in the cytosol. Dihydroorotic acid (menaquinone-8), encoded by WP_041541594.1.
- H2O + IMP + NAD+ => H+ + NADH + Xanthosine 5'-phosphate in the cytosol. IMP dehydrogenase (EC 1.1.1.205), encoded by WP_012785235.1 or WP_012786191.1 or WP_012787282.1 or (WP_012785234.1 and WP_012785235.1 and WP_041541517.1).
- ATP + L-Glutamine + H2O + Xanthosine 5'-phosphate => AMP + L-Glutamate + GMP + 2 H+ + Diphosphate in the cytosol. GMP synthase (EC 6.3.5.2), encoded by WP_012785721.1.
- H+ + Orotidine 5'-phosphate => CO2 + UMP in the cytosol. Orotidine-5'-phosphate decarboxylase (EC 4.1.1.23), encoded by WP_012786618.1.
- 5-amino-1-(5-phospho-D-ribosyl)imidazole-4-carboxylate + L-Aspartate + ATP => (S)-2-[5-Amino-1-(5-phospho-D-ribosyl)imidazole-4-carboxamido]succinate + ADP + H+ + Phosphate in the cytosol. Phosphoribosylaminoimidazolesuccinocarboxamide synthase (EC 6.3.2.6), encoded by WP_012784536.1.

Genes: WP_012784531.1, WP_012784519.1, WP_012784743.1, WP_041543087.1, WP_015796528.1, WP_015793505.1, WP_012786612.1, WP_015793999.1, WP_041541594.1, WP_012784950.1, WP_012786613.1, WP_015796529.1, WP_012784544.1, WP_015794313.1, WP_012785721.1, WP_012785235.1, WP_012786191.1, WP_012787282.1, WP_012785234.1, WP_041541517.1, WP_012786618.1, WP_015794726.1, WP_015796938.1, WP_012784527.1, WP_012784545.1, WP_012784536.1, WP_015795205.1, WP_012784538.1, WP_012784539.1